# Biosynthesis of various siderophores - Cupriavidus metallidurans
KEGG pathway rme00975
Organism: Cupriavidus metallidurans (Prokaryotes > Bacteria > Betaproteobacteria > Cupriavidus)
Projected from a reference pathway through KEGG orthologs, so not all of it need apply to this organism.
Class: Metabolism > Biosynthesis of other secondary metabolites

Staphyloferrin B biosynthesis, L-serine => staphyloferrin B (module M00875, partly present)
(1) L-Serine => O-Phospho-L-serine. Reaction R12344. No gene is listed for this step.
(2) O-Phospho-L-serine => N-[(2S)-2-Amino-2-carboxyethyl]-L-glutamate. O-Phospho-L-serine + L-Glutamate <=> N-[(2S)-2-Amino-2-carboxyethyl]-L-glutamate + Orthophosphate (R11705, EC 2.5.1.140). Catalysed by N-(2-amino-2-carboxyethyl)-L-glutamate synthase: cysK (Rmet_1117).
(3) N-[(2S)-2-Amino-2-carboxyethyl]-L-glutamate => L-2,3-Diaminopropanoate. N-[(2S)-2-Amino-2-carboxyethyl]-L-glutamate + NAD+ + H2O <=> 2-Oxoglutarate + L-2,3-Diaminopropanoate + NADH + H+ (R11655, EC 1.5.1.51). Catalysed by N-[(2S)-2-amino-2-carboxyethyl]-L-glutamate dehydrogenase: ocd (Rmet_1116).
(4) L-2,3-Diaminopropanoate + Citrate => 2-[(L-Alanin-3-ylcarbamoyl)methyl]-2-hydroxybutanedioate. ATP + L-2,3-Diaminopropanoate + Citrate <=> AMP + Diphosphate + 2-[(L-Alanin-3-ylcarbamoyl)methyl]-2-hydroxybutanedioate (R12308, EC 6.3.2.54). Catalysed by L-2,3-diaminopropanoate---citrate ligase: Rmet_1113.
(5) 2-[(L-Alanin-3-ylcarbamoyl)methyl]-2-hydroxybutanedioate => 2-[(2-Aminoethylcarbamoyl)methyl]-2-hydroxybutanedioate. 2-[(L-Alanin-3-ylcarbamoyl)methyl]-2-hydroxybutanedioate <=> 2-[(2-Aminoethylcarbamoyl)methyl]-2-hydroxybutanedioate + CO2 (R12309, EC 4.1.1.117). Catalysed by 2-[(L-alanin-3-ylcarbamoyl)methyl]-2-hydroxybutanedioate decarboxylase: lysA (Rmet_1110).
(6) 2-[(2-Aminoethylcarbamoyl)methyl]-2-hydroxybutanedioate => 2-[(L-Alanin-3-ylcarbamoyl)methyl]-3-(2-aminoethylcarbamoyl)-2-hydroxypropanoate. ATP + 2-[(2-Aminoethylcarbamoyl)methyl]-2-hydroxybutanedioate + L-2,3-Diaminopropanoate <=> AMP + Diphosphate + 2-[(L-Alanin-3-ylcarbamoyl)methyl]-3-(2-aminoethylcarbamoyl)-2-hydroxypropanoate (R12311, EC 6.3.2.55). Catalysed by 2-[(L-alanin-3-ylcarbamoyl)methyl]-3-(2-aminoethylcarbamoyl)-2-hydroxypropanoate/diaminobutyryl-citryl-ethanolamine synthase: Rmet_1112.
(7) 2-[(L-Alanin-3-ylcarbamoyl)methyl]-3-(2-aminoethylcarbamoyl)-2-hydroxypropanoate => Staphyloferrin B. ATP + 2-[(L-Alanin-3-ylcarbamoyl)methyl]-3-(2-aminoethylcarbamoyl)-2-hydroxypropanoate + 2-Oxoglutarate <=> AMP + Diphosphate + Staphyloferrin B (R12312, EC 6.3.2.56). Catalysed by staphyloferrin B/achromobactin synthase: Rmet_1115.
